Enzyme: A0A8I5ZQ88
Organism: Rattus norvegicus (translated from human by orthology)
Modification: phosphorylation

Substrates and sites (the sources may list a subunit or partner of the modifying enzyme):
1. Cldn4: Tyr209 [KEA, PhosphoSite, REACH, SIGNOR, phosphoELM; PMID 16236711, 18036336]
2. NP+001102447: Ser571 [HPRD, KEA, PhosphoSite, phosphoELM; PMID 17192257, 18669648, 18691976]; Tyr773 [HPRD, PhosphoSite, REACH, SIGNOR, phosphoELM; PMID 18387945, 33328764]
3. Nlrp3: Tyr134 [PhosphoSite]
4. Yes1: Tyr424 [PhosphoSite, REACH, SIGNOR, Sparser; PMID 33941853]